# Vesicle trafficking > post-Golgi trafficking > vesicle tethering > RAB-GTPase membrane association

Organism: Chlamydomonas reinhardtii
Source: MapMan bin assignment (PLAZA 5.0)

Vesicle trafficking > post-Golgi trafficking > vesicle tethering > RAB-GTPase membrane association > RAB-GTPase geranylgeranyltransferase (RGT) complex (2):
CHLRE_01g053500v5 CHLRE_07g339350v5

Vesicle trafficking > post-Golgi trafficking > vesicle tethering > RAB-GTPase membrane association > RAB-GTPase GDP-dissociation inhibitor (RAB-GDI) (1):
CHLRE_09g388467v5

Vesicle trafficking > post-Golgi trafficking > vesicle tethering > RAB-GTPase membrane association > RAB-GDI displacement factor (GDF) activities (2):
CHLRE_01g012500v5, CHLRE_06g267900v5

Identifier: 22.3.4.4
Parent bin: Vesicle trafficking > post-Golgi trafficking > vesicle tethering
Child terms with annotated genes: Vesicle trafficking > post-Golgi trafficking > vesicle tethering > RAB-GTPase membrane association > RAB-GTPase geranylgeranyltransferase (RGT) complex (2); Vesicle trafficking > post-Golgi trafficking > vesicle tethering > RAB-GTPase membrane association > RAB-GTPase GDP-dissociation inhibitor (RAB-GDI) (1); Vesicle trafficking > post-Golgi trafficking > vesicle tethering > RAB-GTPase membrane association > RAB-GDI displacement factor (GDF) activities (2)
